A KEGG organism pathway
Organism: Dechloromonas aromatica (Prokaryotes > Bacteria > Betaproteobacteria > Dechloromonas)
The steps and any description are KEGG's general ones. This genome's genes are matched to them by orthology.

Genes
- Daro_0776: Flagellar hook-basal body complex protein FliE [K02408]
- Daro_0773: Flagellar FliF M-ring protein [K02409]
- Daro_0772: Flagellar motor switch protein FliG [K02410]
- Daro_0771: Flagellar assembly protein FliH [K02411]
- Daro_0770: ATPase FliI/YscN [K02412; EC 7.4.2.8]
- Daro_0769: Flagellar FliJ and related protein [K02413]
- Daro_0768: Flagellar hook-length control protein [K02414]
- Daro_0767: Flagellar basal body-associated protein FliL [K02415]
- Daro_1846: Flagellar basal body-associated protein FliL [K02415]
- Daro_0766: Flagellar motor switch protein FliM [K02416]
- Daro_0765: Type III secretion system outer membrane O protein [K02417]
- Daro_0764: Flagellar biosynthesis protein, FliO [K02418]
- Daro_0763: Flagellar transport protein FliP [K02419]
- Daro_0762: Flagellar biosynthesis protein FliQ [K02420]
- Daro_0761: Flagellar biosynthesis protein FliR [K02421]
- Daro_0740: Flagellar biosynthesis protein FlhA [K02400]
- Daro_0739: Flagellar biosynthetic protein FlhB [K02401]
- Daro_0748: flagellar protein FlgA [K02386]
- Daro_0749: Flagellar basal-body rod protein FlgB [K02387]
- Daro_2272: Flagellar basal-body rod protein FlgB [K02387]
- Daro_0750: Flagellar basal-body rod protein FlgC [K02388]
- Daro_0751: Flagellar hook capping protein [K02389]
- Daro_0752: Flagellar basal body rod protein:Protein of unknown function DUF1078:Flagellar basal body FlaE [K02390]
- Daro_0753: Protein of unknown function DUF1078 [K02391]
- Daro_0754: Protein of unknown function DUF1078 [K02392]
- Daro_0755: Flagellar L-ring protein [K02393]
- Daro_0756: Flagellar P-ring protein [K02394]
- Daro_0757: Mannosyl-glycoprotein endo-beta-N-acetylglucosamidase [K02395]
- Daro_0758: Protein of unknown function DUF1078 [K02396]
- Daro_0759: Flagellin, N-terminal [K02397]
- Daro_0784: Flagellin, C-terminal:Flagellin, N-terminal [K02406]
- Daro_0782: Flagellar hook-associated protein 2, N-terminal:Flagellar hook-associated 2, C-terminal [K02407]
- Daro_0781: Flagellar protein FliS [K02422]
- Daro_0722: chemotaxis motA protein [K02556]
- Daro_0744: MotA/TolQ/ExbB proton channel [K02556]
- Daro_0723: OmpA/MotB [K02557]
- Daro_0745: OmpA/MotB [K02557]
- Daro_0747: hypothetical protein [K02398]
- Daro_0746: FlgN [K02399]
- Daro_0526: RNA polymerase, sigma 70 subunit, RpoD [K03086]
- Daro_2304: hypothetical protein [K02403]
- Daro_2595: hypothetical protein [K02403]
- Daro_2305: hypothetical protein [K02402]
- Daro_2596: hypothetical protein [K02402]
- Daro_4149: RNA polymerase, sigma 54 subunit, RpoN/SigL [K03092]
- Daro_0775: Helix-turn-helix, Fis-type [K10943]
- Daro_0743: RNA polymerase, sigma 28 subunit, SigD/FliA/WhiG [K02405]

This pathway is Flagellar assembly - Dechloromonas aromatica.
KEGG pathway dar02040
Class: Cellular Processes > Cell motility
